# Cationic antimicrobial peptide (CAMP) resistance - Thermospira aquatica
KEGG pathway taqu01503
Organism: Thermospira aquatica (Prokaryotes > Bacteria > Spirochaetota > Thermospira)
The steps and any description are KEGG's general ones. This genome's genes are matched to them by orthology.
Only part of this genome's gene assignments is listed here.
Class: Human Diseases > Drug resistance: antimicrobial

## Interactions and regulation (reference wiring, genes placed by orthology)
  Key: -> activation, -| inhibition, => induced expression, =| repressed expression, --- binding, -+- dissociation, ..> indirect effect, -/- lost interaction, ... state change.
  lpxA -> KDO2-lipid A

## Genes
  lpxA (KDW03_05260): acyl-ACP--UDP-N-acetylglucosamine O-acyltransferase [K00677; EC 2.3.1.129]
  KDW03_07130: efflux RND transporter permease subunit [K18138]
